TRIM24
Organism: Homo sapiens

Predicted complexes listed under this subunit:
- TRIM24, SATB2 [hu.MAP]
- TRIM24, ZYG11A, ZNF483 [hu.MAP2]
- TRIM24, ZNF264, ZNF805, ZNF483 [hu.MAP2]
- TRIM24, ZNF253, SPIN3, ZNF324B [hu.MAP3]
- TRIM24, ZNF253, ZNF528, ZNF324B [hu.MAP3]